Organism: Acinetobacter colistiniresistens. Proteins placed by automatic annotation (unreviewed entries).

Other members. Genes: F889_00915 (N9PP47)

Pathway: L-phenylalanine degradation (amino-acid degradation) in Acinetobacter colistiniresistens.
